# Riboflavin metabolism - Oecophyllibacter saccharovorans
KEGG pathway neh00740
Organism: Oecophyllibacter saccharovorans (Prokaryotes > Bacteria > Alphaproteobacteria > Oecophyllibacter)
The steps and any description are KEGG's general ones. This genome's genes are matched to them by orthology.
Class: Metabolism > Metabolism of cofactors and vitamins

[Riboflavin biosynthesis, plants and bacteria, GTP => riboflavin/FMN/FAD (module M00125, partly present)]
(1) GTP => 2,5-Diamino-6-(5-phospho-D-ribosylamino)pyrimidin-4(3H)-one. GTP + 4 H2O <=> Formate + 2,5-Diamino-6-(5-phospho-D-ribosylamino)pyrimidin-4(3H)-one + 2 Orthophosphate (R00425, EC 3.5.4.25). Catalysed by 3,4-dihydroxy 2-butanone 4-phosphate synthase / GTP cyclohydrolase II: ribB (E3E11_03670).
(2) 2,5-Diamino-6-(5-phospho-D-ribosylamino)pyrimidin-4(3H)-one => 5-Amino-6-(5'-phosphoribosylamino)uracil. 2,5-Diamino-6-(5-phospho-D-ribosylamino)pyrimidin-4(3H)-one + H2O <=> 5-Amino-6-(5'-phosphoribosylamino)uracil + Ammonia (R03459, EC 3.5.4.26). Catalysed by diaminohydroxyphosphoribosylaminopyrimidine deaminase / 5-amino-6-(5-phosphoribosylamino)uracil reductase: E3E11_03680.
(3) 5-Amino-6-(5'-phosphoribosylamino)uracil => 5-Amino-6-(5'-phospho-D-ribitylamino)uracil. 5-Amino-6-(5'-phospho-D-ribitylamino)uracil + NADP+ <=> 5-Amino-6-(5'-phosphoribosylamino)uracil + NADPH + H+ (R03458, EC 1.1.1.193). Catalysed by diaminohydroxyphosphoribosylaminopyrimidine deaminase / 5-amino-6-(5-phosphoribosylamino)uracil reductase: E3E11_03680.
(4) 5-Amino-6-(5'-phospho-D-ribitylamino)uracil => 5-Amino-6-(1-D-ribitylamino)uracil. Reaction R07280. No gene is listed for this step.
(5) New starting compound: D-Ribulose 5-phosphate => L-3,4-Dihydroxybutan-2-one 4-phosphate. D-Ribulose 5-phosphate <=> L-3,4-Dihydroxybutan-2-one 4-phosphate + Formate (R07281, EC 4.1.99.12). Catalysed by 3,4-dihydroxy 2-butanone 4-phosphate synthase / GTP cyclohydrolase II: ribB.
(6) 5-Amino-6-(1-D-ribitylamino)uracil + L-3,4-Dihydroxybutan-2-one 4-phosphate => 6,7-Dimethyl-8-(D-ribityl)lumazine. 5-Amino-6-(1-D-ribitylamino)uracil + L-3,4-Dihydroxybutan-2-one 4-phosphate <=> 6,7-Dimethyl-8-(D-ribityl)lumazine + 2 H2O + Orthophosphate (R04457, EC 2.5.1.78). Catalysed by 6,7-dimethyl-8-ribityllumazine synthase: E3E11_03665.
(7) 6,7-Dimethyl-8-(D-ribityl)lumazine => Riboflavin. 2 6,7-Dimethyl-8-(D-ribityl)lumazine <=> Riboflavin + 5-Amino-6-(1-D-ribitylamino)uracil (R00066, EC 2.5.1.9). Catalysed by riboflavin synthase: E3E11_03675.
(8) Riboflavin => FMN. ATP + Riboflavin <=> ADP + FMN (R00549, EC 2.7.1.26). Catalysed by riboflavin kinase / FMN adenylyltransferase: E3E11_04780.
(9) FMN => FAD. ATP + FMN <=> Diphosphate + FAD (R00161, EC 2.7.7.2). Catalysed by riboflavin kinase / FMN adenylyltransferase: E3E11_04780.

[Compounds on the reference map, across all species]
FAD; GTP; FMN; D-Ribulose 5-phosphate; Dimethylallyl diphosphate; Riboflavin; Ribitol; Reduced riboflavin; 5-Amino-6-(5'-phosphoribosylamino)uracil; 2,5-Diamino-6-(5-phospho-D-ribosylamino)pyrimidin-4(3H)-one; FADH2; Prenol; Lumichrome; Reduced FMN; Dimethylbenzimidazole; 6,7-Dimethyl-8-(D-ribityl)lumazine; 5-Amino-6-(5'-phospho-D-ribitylamino)uracil; 5-Amino-6-(1-D-ribitylamino)uracil; 7-Hydroxy-6-methyl-8-ribityllumazine; L-3,4-Dihydroxybutan-2-one 4-phosphate; 2-Amino-5-formylamino-6-(5-phospho-D-ribosylamino)pyrimidin-4(3H)-one; 2,5-Diamino-6-(5-phospho-D-ribitylamino)pyrimidin-4(3H)-one; Dimethylallyl phosphate; Prenylated FMNH2

[Related pathways]
Pentose phosphate pathway; Pentose and glucuronate interconversions; Purine metabolism; Porphyrin metabolism; Terpenoid backbone biosynthesis
